Target: A0A0G2K863
Organism: Rattus norvegicus (translated from human by orthology)
Identifier: A0A0G2K863

Regulation collected from pathway and interaction resources:
Met acts on A0A0G2K863 [HPRD, PhosphoPoint, dbPTM; PMID 15713673]
A0A0G2JSI8 regulates transcription of A0A0G2K863 [HTRIdb; PMID 20610535]
Esr2 regulates transcription of A0A0G2K863 [PAZAR; PMID 21235772]
Binding partners, no direction known: Eloc [HINT, InnateDB, Lit-BM-17; PMID 15601820, 19159283, 21199876]; Eloc-ps4 [HINT, InnateDB, Lit-BM-17; PMID 15601820, 19159283, 21199876]; Pawr [ELM, HINT, LMPID, Lit-BM-17; PMID 20561531]